A KEGG organism pathway
Organism: Contarinia nasturtii (swede midge) (Eukaryotes > Animals > Insects > Diptera)
Projected from a reference pathway through KEGG orthologs, so not all of it need apply to this organism.

## Interactions and regulation (reference wiring, genes placed by orthology)
- LanB2 group (LanB2, LanB1, wb, LanA) activates 116345722 [SV2]/116340297 [SV2]/116342920 [SV2].
- Hml activates 116352140 [GP5].
- LanB2 group activates Dg.

## Genes
- 116342809: collagen alpha-1(I) chain-like [K06236]
- Col4a1 (116340820): collagen alpha-1(IV) chain [K06237]
- vkg (116348918): collagen alpha-1(IV) chain isoform X1 [K06237]
- wb (116343222): laminin subunit alpha-1 [K05637]
- LanA (116345649): laminin subunit alpha [K06240]
- LanB1 (116339413): laminin subunit beta-1 [K05636]
- LanB2 (116337376): laminin subunit gamma-1 [K05635]
- Tsp (116346324): cartilage oligomeric matrix protein [K04659]
- Hml (116338338): hemocytin isoform X1 [K03900]
- 116345722: synaptic vesicle glycoprotein 2C-like [K06258]
- 116340297: synaptic vesicle glycoprotein 2C-like [K06258]
- 116342920: synaptic vesicle glycoprotein 2B-like [K06258]
- 116352140: leucine-rich repeat-containing protein 70-like [K06260]
- Dg (116337350): uncharacterized protein LOC116337350 isoform X1 [K06265]

Name of this pathway: ECM-receptor interaction - Contarinia nasturtii (swede midge)
KEGG pathway cns04512
Class: Environmental Information Processing > Signaling molecules and interaction
